# GRMZM2G048450 targets

Organism: Zea mays
Source: PlantRegMap
Method: promoter scan with the factor's binding motif, no further support

Genes with the motif in their promoter (406):
GRMZM2G171036 GRMZM6G477257 GRMZM2G139574 GRMZM5G802875 GRMZM2G005346 GRMZM2G075584 GRMZM2G122871 GRMZM2G416817 GRMZM2G565441 GRMZM2G018813 GRMZM2G179294 GRMZM2G356338 GRMZM2G076798 GRMZM2G123843 GRMZM2G024234 GRMZM2G110406 GRMZM2G081102 GRMZM2G380518 GRMZM2G084164 AC187899.3_FG002 GRMZM2G701764 GRMZM2G477019 GRMZM2G399359 GRMZM2G083284 GRMZM2G132273
GRMZM2G055107 GRMZM2G702422 GRMZM6G513881 AC194980.3_FG005 GRMZM2G157749 GRMZM2G475059 GRMZM2G106810 GRMZM2G000964 GRMZM2G129700 GRMZM2G155935 GRMZM2G108514 GRMZM2G142111 GRMZM2G080176 GRMZM2G136486 GRMZM2G369792 GRMZM2G473310 GRMZM2G154059 GRMZM2G156813 GRMZM2G043579 GRMZM2G329144 GRMZM2G004927 GRMZM2G173763 GRMZM2G174370 GRMZM2G044137 GRMZM2G085630
GRMZM2G045706 GRMZM2G141859 GRMZM2G142609 GRMZM2G554483 GRMZM2G120362 GRMZM2G475014 AC194133.3_FG004 GRMZM2G093098 GRMZM2G174147 GRMZM2G343767 GRMZM2G147787 GRMZM2G116491 GRMZM2G022308 GRMZM2G143530 GRMZM2G162505 GRMZM2G061790 GRMZM2G048154 GRMZM2G080041 GRMZM2G010447 GRMZM2G315478 GRMZM2G155546 GRMZM2G107481 GRMZM2G159094 GRMZM5G868101 GRMZM2G085675
GRMZM2G150915 GRMZM2G155329 GRMZM2G454424 AC220972.3_FG001 GRMZM2G126928 GRMZM2G342985 GRMZM2G097805 GRMZM2G033656 GRMZM2G104231 GRMZM5G822180 GRMZM2G049882 GRMZM2G082504 GRMZM2G119812 GRMZM2G019119 GRMZM2G159559 GRMZM2G115705 GRMZM2G153928 GRMZM2G065928 GRMZM2G162336 GRMZM2G057093 GRMZM2G085381 GRMZM2G089288 GRMZM2G438871 GRMZM2G031827 GRMZM5G897795
GRMZM6G451610 GRMZM2G402239 GRMZM2G093580 GRMZM2G164743 GRMZM2G446047 GRMZM2G078412 GRMZM2G319445 GRMZM2G025441 GRMZM2G013781 GRMZM2G028945 GRMZM2G082780 GRMZM2G085068 GRMZM2G031352 GRMZM5G811192 GRMZM2G078090 GRMZM2G064386 GRMZM2G099324 GRMZM2G159975 GRMZM2G077180 GRMZM2G082998 GRMZM2G000353 GRMZM2G139517 GRMZM2G057084 GRMZM2G075008 GRMZM2G011893
AC233955.1_FG009 GRMZM2G109140 GRMZM2G039810 GRMZM2G048928 GRMZM2G419844 GRMZM2G315730 GRMZM2G363066 GRMZM2G337616 GRMZM2G062673 GRMZM2G038463 GRMZM2G479608 GRMZM2G099049 GRMZM2G438704 GRMZM2G304573 GRMZM2G466044 GRMZM2G040689 GRMZM2G004140 GRMZM2G160770 GRMZM2G067460 GRMZM2G079613 GRMZM2G024267 GRMZM2G108016 GRMZM2G013650 GRMZM2G080764 GRMZM2G030769
GRMZM5G810393 GRMZM2G038338 GRMZM2G021436 GRMZM2G025885 GRMZM2G026391 GRMZM2G139035 AC190851.3_FG003 GRMZM2G137399 GRMZM2G324478 ORRM1 GRMZM2G070503 GRMZM2G165629 GRMZM2G170262 GRMZM2G359986 GRMZM2G703185 GRMZM2G430526 GRMZM2G114952 GRMZM2G044493 GRMZM2G359322 GRMZM2G146234 GRMZM2G079547 GRMZM2G157364 GRMZM2G328908 GRMZM2G013892 GRMZM2G099160
GRMZM2G038340 GRMZM2G438755 GRMZM2G013456 GRMZM2G087513 GRMZM2G027695 GRMZM2G316322 GRMZM2G046743 GRMZM2G472671 GRMZM2G152056 GRMZM5G828229 GRMZM2G098494 GRMZM2G337881 GRMZM2G104989 GRMZM2G050925 GRMZM2G403789 GRMZM2G017329 GRMZM2G180384 GRMZM2G439988 GRMZM2G035445 GRMZM2G420141 GRMZM6G735128 GRMZM2G344047 GRMZM2G376905 GRMZM2G172320 GRMZM5G872041
GRMZM2G158197 GRMZM2G024350 GRMZM2G306727 GRMZM5G874562 GRMZM2G447791 GRMZM2G053925 GRMZM2G148026 GRMZM2G423337 GRMZM2G068255 GRMZM2G702783 GRMZM5G866940 GRMZM2G383168 GRMZM2G359234 GRMZM5G886765 GRMZM2G048305 GRMZM2G417945 GRMZM2G110584 GRMZM2G046816 GRMZM2G470438 GRMZM2G104938 GRMZM2G125482 GRMZM2G700321 GRMZM2G703656 GRMZM2G019863 GRMZM5G833699
GRMZM2G104226 GRMZM2G008892 GRMZM2G450863 GRMZM2G001820 GRMZM2G345840 GRMZM2G050450 GRMZM2G023152 AC206030.4_FG001 GRMZM2G027860 GRMZM2G300766 GRMZM2G564932 GRMZM2G326328 GRMZM5G858784 AC216886.3_FG001 GRMZM5G862016 GRMZM2G521844 GRMZM2G060967 AC204641.5_FG003 GRMZM2G038485 GRMZM5G862643 GRMZM5G854710 GRMZM6G404540 GRMZM2G134045 GRMZM2G175089 GRMZM2G426046
GRMZM2G167999 GRMZM2G171349 GRMZM2G030850 GRMZM2G031954 GRMZM5G800380 GRMZM2G066107 GRMZM2G144042 GRMZM2G313327 GRMZM2G408875 GRMZM2G162251 GRMZM2G469304 GRMZM2G053458 GRMZM2G317426 GRMZM2G351417 GRMZM2G101457 GRMZM2G104041 GRMZM2G120076 GRMZM2G058930 GRMZM2G491096 GRMZM2G064613 GRMZM2G306679 GRMZM2G036070 GRMZM2G156490 GRMZM2G127297 GRMZM2G371063
GRMZM2G355574 GRMZM2G091313 GRMZM2G159570 GRMZM2G103079 GRMZM2G133624 GRMZM2G150631 GRMZM2G025611 GRMZM2G054048 GRMZM2G395375 GRMZM2G121111 GRMZM2G117612 GRMZM2G391908 GRMZM2G122577 GRMZM5G814314 GRMZM2G012176 GRMZM5G854301 GRMZM2G091118 GRMZM2G106899 GRMZM2G444948 GRMZM2G048313 GRMZM2G340807 GRMZM5G816304 GRMZM2G012611 GRMZM5G853479 GRMZM2G050821
AC217896.2_FG001 GRMZM2G124078 AC218998.2_FG001 GRMZM2G154839 GRMZM2G152111 GRMZM2G062260 GRMZM2G051753 GRMZM2G162052 GRMZM2G034120 GRMZM2G042636 GRMZM2G389285 GRMZM2G137535 GRMZM2G114050 GRMZM2G468535 GRMZM2G308189 GRMZM5G886969 GRMZM2G314656 GRMZM2G075122 GRMZM2G161728 GRMZM6G644461 GRMZM2G053292 GRMZM2G370745 GRMZM2G396357 GRMZM2G166963 GRMZM2G005996
GRMZM2G083102 GRMZM2G366130 GRMZM2G029731 GRMZM2G132227 GRMZM2G064330 GRMZM2G451325 GRMZM2G327263 GRMZM2G125669 GRMZM2G461808 GRMZM2G143462 GRMZM2G125544 GRMZM2G056849 GRMZM5G848550 GRMZM2G390475 GRMZM2G445100 GRMZM2G549568 GRMZM2G441484 GRMZM2G398089 GRMZM2G482046 mbd113 GRMZM2G065259 GRMZM5G852097 AC209651.2_FG001 GRMZM2G162668 GRMZM2G114399
GRMZM2G159924 GRMZM2G057176 AC148152.3_FG001 GRMZM2G150084 GRMZM2G015100 GRMZM2G164141 GRMZM5G895383 GRMZM2G143050 GRMZM2G013750 GRMZM2G158130 GRMZM2G164562 GRMZM2G020081 GRMZM2G178616 AC197340.3_FG003 GRMZM2G056247 GRMZM2G018059 GRMZM2G023711 GRMZM2G138396 AC206285.3_FG005 AC233878.1_FG004 GRMZM2G114131 AC206156.3_FG009 GRMZM2G534888 GRMZM2G169688 GRMZM5G832473
GRMZM2G062632 GRMZM2G085974 GRMZM2G025127 GRMZM2G112072 GRMZM2G129065 AC195785.3_FG004 GRMZM2G108739 GRMZM2G097132 GRMZM2G302891 GRMZM2G080851 GRMZM2G173404 GRMZM2G105766 GRMZM2G160812 GRMZM2G125531 GRMZM2G067747 GRMZM2G418749 GRMZM5G878913 GRMZM2G377553 GRMZM2G148561 GRMZM2G093490 GRMZM2G564101 GRMZM2G070061 GRMZM2G310283 GRMZM2G410352 GRMZM2G138817
GRMZM2G008528 GRMZM2G104363 GRMZM2G473709 GRMZM2G061182 GRMZM2G040642 GRMZM2G084791

Family: WRKY
